# Streptomycin biosynthesis - Enterobacter quasiroggenkampii
KEGG pathway equ00521
Organism: Enterobacter quasiroggenkampii (Prokaryotes > Bacteria > Enterobacteria > Enterobacter)
The steps and any description are KEGG's general ones. This genome's genes are matched to them by orthology.
Class: Metabolism > Biosynthesis of other secondary metabolites

## dTDP-L-Rha biosynthesis, Glc-1P => dTDP-L-Rha (module M00793, complete in this genome)
1) D-Glucose 1-phosphate => dTDP-glucose. dTTP + D-Glucose 1-phosphate <=> Diphosphate + dTDP-glucose (R02328, EC 2.7.7.24). Catalysed by glucose-1-phosphate thymidylyltransferase: rfbA (OM418_14285).
2) dTDP-glucose => dTDP-4-oxo-6-deoxy-D-glucose. dTDP-glucose <=> dTDP-4-oxo-6-deoxy-D-glucose + H2O (R06513, EC 4.2.1.46). Catalysed by dTDP-glucose 4,6-dehydratase: rfbB (OM418_14290).
3) dTDP-4-oxo-6-deoxy-D-glucose <=> dTDP-4-dehydro-beta-L-rhamnose (R06514, EC 5.1.3.13). Catalysed by dTDP-4-dehydrorhamnose 3,5-epimerase: rfbC (OM418_14275).
4) dTDP-4-dehydro-beta-L-rhamnose => dTDP-L-rhamnose. dTDP-L-rhamnose + NADP+ <=> dTDP-4-dehydro-beta-L-rhamnose + NADPH + H+ (R02777, EC 1.1.1.133). Catalysed by dTDP-4-dehydrorhamnose reductase: rfbD (OM418_14280).

## Further reactions
D-Glucose 1-phosphate <=> D-Glucose 6-phosphate (R08639, EC 5.4.2.2). Catalysed by phosphoglucomutase: pgm (OM418_06050).
1D-myo-Inositol 3-phosphate => myo-Inositol. 1D-myo-Inositol 3-phosphate + H2O <=> myo-Inositol + Orthophosphate (R01187, EC 3.1.3.25). Catalysed by myo-inositol-1(or 4)-monophosphatase: suhB (OM418_16465).
myo-Inositol => 2,4,6/3,5-Pentahydroxycyclohexanone. myo-Inositol + NAD+ <=> 2,4,6/3,5-Pentahydroxycyclohexanone + NADH + H+ (R01183, EC 1.1.1.18). Catalysed by myo-inositol 2-dehydrogenase / D-chiro-inositol 1-dehydrogenase: iolG (OM418_16235).
D-Glucose => D-Glucose 6-phosphate. ATP + D-Glucose <=> ADP + D-Glucose 6-phosphate (R00299, EC 2.7.1.2). Catalysed by glucokinase: glk (OM418_15795).

## Modules complete in this genome
dTDP-L-Rha biosynthesis, Glc-1P => dTDP-L-Rha (M00793)
